Organism: Calamus simplicifolius
Source: MapMan bin assignment (PLAZA 5.0)

Genes assigned to this bin (3):
- CALSI_Maker00041141
- CALSI_Maker00031886
- CALSI_Maker00039026

MapMan bin: Carbohydrate metabolism > oxidative pentose phosphate pathway > non-oxidative phase > transaldolase
Identifier: 3.9.2.4
Parent bin: Carbohydrate metabolism > oxidative pentose phosphate pathway > non-oxidative phase
